# Cytoskeleton organisation > plastid movement > WEB1-PMI2 actin filament reorganisation complex > component PMI2

Organism: Glycine max
Source: MapMan bin assignment (MapMan store resource 533)

Genes assigned to this bin (6):
- LOC100809271 (protein PLASTID MOVEMENT IMPAIRED 2)
- LOC100785443 (protein PLASTID MOVEMENT IMPAIRED 2)
- LOC100795515 (protein PLASTID MOVEMENT IMPAIRED 2)
- LOC100819064 (lipid phosphate phosphatase 2)
- glyma.12g159400
- glyma.10g106700

Identifier: 20.5.7.2
Parent bin: Cytoskeleton organisation > plastid movement > WEB1-PMI2 actin filament reorganisation complex
